# Riboflavin metabolism - Nanohaloarchaea archaeon SG9
KEGG pathway nac00740
Organism: Nanohaloarchaea archaeon SG9 (Prokaryotes > Archaea > Methanobacteriota > unclassified Nanohaloarchaea)
The steps and any description are KEGG's general ones. This genome's genes are matched to them by orthology.
Class: Metabolism > Metabolism of cofactors and vitamins

## Reactions
* 5-Amino-6-(1-D-ribitylamino)uracil + L-3,4-Dihydroxybutan-2-one 4-phosphate => 6,7-Dimethyl-8-(D-ribityl)lumazine. 5-Amino-6-(1-D-ribitylamino)uracil + L-3,4-Dihydroxybutan-2-one 4-phosphate <=> 6,7-Dimethyl-8-(D-ribityl)lumazine + 2 H2O + Orthophosphate (R04457, EC 2.5.1.78). Catalysed by 6,7-dimethyl-8-ribityllumazine synthase: AQV86_03655.
* 6,7-Dimethyl-8-(D-ribityl)lumazine => Riboflavin. 2 6,7-Dimethyl-8-(D-ribityl)lumazine <=> Riboflavin + 5-Amino-6-(1-D-ribitylamino)uracil (R00066, EC 2.5.1.9). Catalysed by riboflavin synthase: AQV86_04445.
* FMN => FAD. ATP + FMN <=> Diphosphate + FAD (R00161, EC 2.7.7.2). Catalysed by FAD synthetase: AQV86_02265.
* Riboflavin => FMN. CTP + Riboflavin <=> CDP + FMN (R08574, EC 2.7.1.161). Catalysed by riboflavin kinase, archaea type: AQV86_04640.
* Dimethylallyl diphosphate => Dimethylallyl phosphate. Dimethylallyl diphosphate + H2O <=> Dimethylallyl phosphate + Orthophosphate (R12896, EC 3.6.1.-). Catalysed by phosphatase NudJ: AQV86_02210.
